Organism: Aspergillus sclerotialis. Proteins placed by automatic annotation (unreviewed entries).

Sub-pathway: glutathione from L-cysteine and L-glutamate
Step 1 of 2: glutamate--cysteine ligase (EC 6.3.2.2). Genes: PHISCL_09709 (A0A3A2ZF59)
  L-cysteine + L-glutamate + ATP = gamma-L-glutamyl-L-cysteine + ADP + phosphate + H(+) [RHEA:13285]
Step 2 of 2: glutathione synthase (EC 6.3.2.3). Genes: PHISCL_07644 (A0A3A2ZQ28)
  gamma-L-glutamyl-L-cysteine + glycine + ATP = glutathione + ADP + phosphate + H(+) [RHEA:13557]

Not placed at a step:
Other members. Genes: PHISCL_06275 (A0A3A2ZTV6)

Pathway: glutathione biosynthesis (sulfur metabolism) in Aspergillus sclerotialis.
